Organism: Paenibacillus antarcticus. Proteins placed by automatic annotation (unreviewed entries).

Sub-pathway: FMN from riboflavin (ATP route)
Step 1 of 1: riboflavin kinase (EC 2.7.1.26); FAD synthase (EC 2.7.7.2). Genes: PBAT_19935 (A0A168KX13), PBAT_14095 (A0A168MUF2)
  riboflavin + ATP = FMN + ADP + H(+) [RHEA:14357]
  FMN + ATP + H(+) = FAD + diphosphate [RHEA:17237]

Pathway: FMN biosynthesis (cofactor biosynthesis) in Paenibacillus antarcticus.
